Purine salvage

Organism: Schizosaccharomyces pombe
Source: Reactome R-SPO-74217; GO: purine-containing compound salvage (GO:0043101)

Inferred computationally, by protein orthology, from the curated human pathway; names of forms and residue numbers follow that pathway's proteins.

Evidence (PubMed): 4620886

Part of: Nucleotide salvage

Steps, following the curated links (steps without a link are placed after those that make their inputs):

1. Adenine + PRPP => AMP + PPi
Reaction: Ade + PRPP -> PPi + AMP
Compartment: cytosol
Catalysed by: APRT dimer, adenine phosphoribosyltransferase activity (EC 2.4.2.7)
Where:
  Ade = adenine
  PRPP = 5-O-phosphonato-alpha-D-ribofuranosyl diphosphate(5-)
  APRT dimer = complex of 2 APRT (apt1)
Evidence (PubMed): 457664, 18399692
Leads to: step 2
Leads on, in another pathway, to: PPA1 hydrolyzes pyrophosphate to orthophosphate (in Pyrophosphate hydrolysis)

2. AMP + H2O => IMP + NH4+ (AMPD)
Reaction: H2O + H+ + AMP -> IMP + NH4+
Compartment: cytosol
Catalysed by: AMPD tetramers, AMP deaminase activity (EC 3.5.4.6)
Where:
  AMPD tetramers = any of AMPD1 tetramer, AMPD2 tetramer, AMPD3 tetramer
  AMPD1 tetramer = complex of 4 AMPD1 (ada1)
  AMPD2 tetramer = complex of 4 AMPD2 (ada1)
  AMPD3 tetramer = complex of 4 AMPD3 (ada1)
Evidence (PubMed): 9857047, 1429593
Follows, from another pathway: Adenylosuccinate => AMP + Fumarate (in Purine ribonucleoside monophosphate biosynthesis)

3. adenosine + ATP => AMP + ADP + H(+)
Reaction: Ade-Rib, dA + ATP -> ADP + H+ + (d)AMP
Compartment: cytosol
Catalysed by: ADK, adenosine kinase activity (EC 2.7.1.20)
Where:
  Ade-Rib, dA = any of Ade-Rib, dA
  Ade-Rib = adenosine
  dA = 2'-deoxyadenosine
  (d)AMP = any of AMP, dAMP
  dAMP = 2'-deoxyadenosine 5'-monophosphate(2-)
  ADK = complex of Mg2+, ADK (ado1)
Evidence (PubMed): 6281270, 227870, 2999129, 9843365

4. alpha-D-ribose 1-phosphate + guanine => guanosine + phosphate
Reaction: Gua + R1P, dRibP -> Pi + G, dG
Compartment: cytosol
Catalysed by: PNP trimer, purine-nucleoside phosphorylase activity (EC 2.4.2.1)
Where:
  Gua = guanine
  R1P, dRibP = any of R1P, dRibP
  R1P = alpha-D-ribose 1-phosphate(2-)
  dRibP = 2-deoxy-D-ribofuranose 1-phosphate(2-)
  G, dG = any of Gua-Rib, dG
  Gua-Rib = guanosine
  dG = 2'-deoxyguanosine
  PNP trimer = complex of 3 PNP (SPAC1805.16c)
Evidence (PubMed): 6771276, 2104852, 3029074

5. alpha-D-ribose 1-phosphate + hypoxanthine => inosine + phosphate
Reaction: Hyp + R1P, dRibP -> Ino, dI + Pi
Compartment: cytosol
Catalysed by: PNP trimer, purine-nucleoside phosphorylase activity (EC 2.4.2.1)
Where:
  Hyp = hypoxanthine
  Ino, dI = any of Ino, dI
  Ino = inosine
  dI = 2'-deoxyinosine
Evidence (PubMed): 6771276, 2104852, 3029074

Genes (4): SPAC1805.16c, ada1, ado1, apt1